Regulon: Peaxi162Scf00739g00429 targets
Species: Petunia axillaris
Database: PlantRegMap
Method: promoter scan with the factor's binding motif, no further support

Genes with the motif in their promoter (272):
Peaxi162Scf01181g00019, Peaxi162Scf00045g00811, Peaxi162Scf00755g00012, Peaxi162Scf00841g00024, Peaxi162Scf00016g00067, Peaxi162Scf00128g00449, Peaxi162Scf00207g01541, Peaxi162Scf00370g00092, Peaxi162Scf00058g00007, Peaxi162Scf00037g00813, Peaxi162Scf00149g00049, Peaxi162Scf00118g00223, Peaxi162Scf00165g01320, Peaxi162Scf00608g00008, Peaxi162Scf00872g00019, Peaxi162Scf00020g01812, Peaxi162Scf00919g00310, Peaxi162Scf01626g00015, Peaxi162Scf01390g00030, Peaxi162Scf00197t00001, Peaxi162Scf00091g00066, Peaxi162Scf00041g00091, Peaxi162Scf00732g00451, Peaxi162Scf00013g00410, Peaxi162Scf00291g00073,
Peaxi162Scf00216g00116, Peaxi162Scf00205g00820, Peaxi162Scf01316g00002, Peaxi162Scf00244g00112, Peaxi162Scf00224g00092, Peaxi162Scf00071g00016, Peaxi162Scf00166g01119, Peaxi162Scf01022g00330, Peaxi162Scf00580g00039, Peaxi162Scf00083g01719, Peaxi162Scf01574g00026, Peaxi162Scf00943g00045, Peaxi162Scf00725g00025, Peaxi162Scf00217g00112, Peaxi162Scf01514g00022, Peaxi162Scf00618g00626, Peaxi162Scf00596g00105, Peaxi162Scf00002t00091, Peaxi162Scf00159g00034, Peaxi162Scf00026g02515, Peaxi162Scf00111g00021, Peaxi162Scf00102g01432, Peaxi162Scf00002g00013, Peaxi162Scf00207g00340, Peaxi162Scf00635g00051,
Peaxi162Scf00431g00710, Peaxi162Scf00079g00137, Peaxi162Scf00065g10111, Peaxi162Scf00725g00213, Peaxi162Scf00210g00225, Peaxi162Scf00269g00034, Peaxi162Scf00015g00125, Peaxi162Scf00348g00053, Peaxi162Scf00164g00091, Peaxi162Scf00450g00869, Peaxi162Scf00111g00125, Peaxi162Scf00128g01229, Peaxi162Scf01246g00012, Peaxi162Scf00858g00311, Peaxi162Scf00086g00147, Peaxi162Scf00042g02617, Peaxi162Scf00057g00228, Peaxi162Scf00286g00533, Peaxi162Scf00481g00041, Peaxi162Scf00877g00020, Peaxi162Scf00207g01549, Peaxi162Scf00016g03133, Peaxi162Scf01064g00222, Peaxi162Scf00094g00024, Peaxi162Scf00003g02636,
Peaxi162Scf00154g01023, Peaxi162Scf00386g00817, Peaxi162Scf00115g00132, Peaxi162Scf00723g00041, Peaxi162Scf00550g00448, Peaxi162Scf00931g00029, Peaxi162Scf00053g00006, Peaxi162Scf00760g00219, Peaxi162Scf00389g00942, Peaxi162Scf00972g00027, Peaxi162Scf00226g00923, Peaxi162Scf00830g00048, Peaxi162Scf00391g00112, Peaxi162Scf00183g00021, Peaxi162Scf00699g00326, Peaxi162Scf00274g00747, Peaxi162Scf00003g01723, Peaxi162Scf00042g00215, Peaxi162Scf00045g01945, Peaxi162Scf00987g00413, Peaxi162Scf00383g00610, Peaxi162Scf00316g00339, Peaxi162Scf00377g00830, Peaxi162Scf01116g00015, Peaxi162Scf00058g02410,
Peaxi162Scf00071g00022, Peaxi162Scf00744g00019, Peaxi162Scf00117g00711, Peaxi162Scf00856g00014, Peaxi162Scf00159g01112, Peaxi162Scf01972g00025, Peaxi162Scf00003g00529, Peaxi162Scf00064g01527, Peaxi162Scf00111g00008, Peaxi162Scf00121g02015, Peaxi162Scf00288g00005, Peaxi162Scf00741g00031, Peaxi162Scf61735g00001, Peaxi162Scf00182g00101, Peaxi162Scf00329g00432, Peaxi162Scf00362g00315, Peaxi162Scf00354g00224, Peaxi162Scf00433g00099, Peaxi162Scf00071g00945, Peaxi162Scf00324g00512, Peaxi162Scf00372g01012, Peaxi162Scf00138g00041, Peaxi162Scf00156g00062, Peaxi162Scf00169g00035, Peaxi162Scf00007g00636,
Peaxi162Scf00126g00093, Peaxi162Scf00235g00821, Peaxi162Scf01012g00020, Peaxi162Scf00560g00516, Peaxi162Scf00715g00011, Peaxi162Scf00921g00021, Peaxi162Scf00463g00001, Peaxi162Scf01176g00004, Peaxi162Scf00745g00713, Peaxi162Scf00389g00932, Peaxi162Scf01149g00034, Peaxi162Scf00418g00095, Peaxi162Scf00186g00117, Peaxi162Scf00074g00153, Peaxi162Scf00815g00125, Peaxi162Scf00131g00027, Peaxi162Scf00527t00001, Peaxi162Scf00284g00136, Peaxi162Scf01329g00017, Peaxi162Scf00013t00011, Peaxi162Scf03041g00001, Peaxi162Scf00103g01410, Peaxi162Scf00041g00128, Peaxi162Scf00634g00517, Peaxi162Scf00327t00071,
Peaxi162Scf00008g00438, Peaxi162Scf00273g00103, Peaxi162Scf00167g00069, Peaxi162Scf00086g00011, Peaxi162Scf00349g00111, Peaxi162Scf00803g00534, Peaxi162Scf00721g00003, Peaxi162Scf00030g00042, Peaxi162Scf00021g02113, Peaxi162Scf00344g00048, Peaxi162Scf00565g00827, Peaxi162Scf01221g00040, Peaxi162Scf00011t00071, Peaxi162Scf00140g01352, Peaxi162Scf00228g00041, Peaxi162Scf00321g00008, Peaxi162Scf00198g00515, Peaxi162Scf00202g00046, Peaxi162Scf00058g02111, Peaxi162Scf00050g00632, Peaxi162Scf00317g00022, Peaxi162Scf00271g00133, Peaxi162Scf01176g00019, Peaxi162Scf00477g00022, Peaxi162Scf00058g00155,
Peaxi162Scf00192g00114, Peaxi162Scf00800g00054, Peaxi162Scf00021g01219, Peaxi162Scf00074g01023, Peaxi162Scf00565g00821, Peaxi162Scf00059g02110, Peaxi162Scf00504g00001, Peaxi162Scf00473g00082, Peaxi162Scf00845g00218, Peaxi162Scf00008g01918, Peaxi162Scf00435g01013, Peaxi162Scf00651g00613, Peaxi162Scf00152t00131, Peaxi162Scf00716g00018, Peaxi162Scf00079g00194, Peaxi162Scf00106g01215, Peaxi162Scf00222g00013, Peaxi162Scf00147g00038, Peaxi162Scf00444g00084, Peaxi162Scf00039g00093, Peaxi162Scf02118g00003, Peaxi162Scf01067g00114, Peaxi162Scf01018g00311, Peaxi162Scf00622g00010, Peaxi162Scf00077g00125,
Peaxi162Scf00119g00945, Peaxi162Scf00080g00161, Peaxi162Scf00079g00249, Peaxi162Scf00218g00156, Peaxi162Scf00830g00067, Peaxi162Scf02148g00023, Peaxi162Scf00836g00322, Peaxi162Scf00057g10136, Peaxi162Scf00189g00519, Peaxi162Scf00314g00627, Peaxi162Scf00129g01676, Peaxi162Scf00994g00001, Peaxi162Scf01018g00110, Peaxi162Scf00045g01832, Peaxi162Scf00368g00111, Peaxi162Scf00274g00750, Peaxi162Scf01058g00146, Peaxi162Scf00046g00718, Peaxi162Scf00106g00109, Peaxi162Scf00429g00082, Peaxi162Scf00216g00008, Peaxi162Scf00314g00033, Peaxi162Scf00050g02022, Peaxi162Scf00853g00214, Peaxi162Scf00061g00917,
Peaxi162Scf01075g00113, Peaxi162Scf01149g00312, Peaxi162Scf00015g02810, Peaxi162Scf00098g00155, Peaxi162Scf00946g00021, Peaxi162Scf00146g00026, Peaxi162Scf00209g00022, Peaxi162Scf00375g01017, Peaxi162Scf00018g00252, Peaxi162Scf01978g00012, Peaxi162Scf00032g02619, Peaxi162Scf00760g00318, Peaxi162Scf00489t00001, Peaxi162Scf01216g00039, Peaxi162Scf00038g02452, Peaxi162Scf00207g01214, Peaxi162Scf00507g00007, Peaxi162Scf00359g01115, Peaxi162Scf00818g10014, Peaxi162Scf03028g00023, Peaxi162Scf00006g00211, Peaxi162Scf01284g00017, Peaxi162Scf00038g02248, Peaxi162Scf00126g00814, Peaxi162Scf00026g00026,
Peaxi162Scf00526g00073, Peaxi162Scf00045g00028, Peaxi162Scf00271g00522, Peaxi162Scf00717g00318, Peaxi162Scf00801g00218, Peaxi162Scf01626g00017, Peaxi162Scf00122g02122, Peaxi162Scf00683g00034, Peaxi162Scf00171g00065, Peaxi162Scf00434g00743, Peaxi162Scf00705g00018, Peaxi162Scf00679g00411, Peaxi162Scf00012g01521, Peaxi162Scf00060g00313, Peaxi162Scf00911g00004, Peaxi162Scf00879g00018, Peaxi162Scf00310g00823, Peaxi162Scf00002g00019, Peaxi162Scf00964g00022, Peaxi162Scf00314g00530, Peaxi162Scf00201g00342, Peaxi162Scf00393g00043
